One subsystem of AGORA2 Lactobacillus helveticus H10, a genome-scale metabolic model of Lactobacillus helveticus H10, version 2.01: 3 reactions and 2 genes.
Reactions are grouped by the subsystem they have in other AGORA2 strains.

1. (E)-Glutaconate CoA-transferase (2-hydroxyglutarate), EC 2.8.3.12
   2-hydroxyglutarate + Acetyl-CoA + H+ <=> 2-hydroxyglutaryl-CoA + Acetate  (cytoplasm)
   Genes: WP_041809864.1

2. (E)-Glutaconate CoA-transferase
   Acetyl-CoA + Glutaconic acid + H+ <=> Acetate + Glutaconoyl-CoA  (cytoplasm)
   Genes: WP_041809864.1

3. succinate-semialdehyde dehydrogenase (NAD), reversible, EC 1.2.1.16, 1.2.1.24
   H2O + NAD+ + Succinic semialdehyde <=> 2 H+ + NADH + Succinate  (cytoplasm)
   Genes: LBHH_RS08815

Genes: WP_041809864.1, LBHH_RS08815

Subsystem: Butanoate metabolism